EMBL GEMs Porphyromonas circumdentaria ATCC 51356: Folate Metabolism
Organism: Porphyromonas circumdentaria ATCC 51356
12 reactions and 9 genes.
The model file names no subsystems; reactions are grouped by the subsystem or pathway that their identifiers have in BiGG, VMH, KEGG or MetaCyc, so a group may be only a fragment of its pathway.

1. Alkaline phosphatase  Dihydroneopterin, EC 3.1.3.1
   2-Amino-4-hydroxy-6-(erythro-1,2,3-trihydroxypropyl)dihydropteridine triphosphate + 3 H2O => Dihydroneopterin + 2 H+ + 3 Phosphate  (cytosol)
   Genes: WP_078736857.1

2. Formimidoyltransferase cyclodeaminase reversible, EC 4.3.1.4
   2 H+ + 5forthf c => 5,10-Methenyltetrahydrofolate + Ammonium  (cytosol)

3. Methenyltetrahydrofolate cyclohydrolase, EC 3.5.4.9
   H2O + 5,10-Methenyltetrahydrofolate <=> 10-Formyltetrahydrofolate + H+  (cytosol)
   Genes: WP_078736671.1 or WP_078736677.1 or WP_078736740.1

4. Methylenetetrahydrofolate dehydrogenase (NADP), EC 1.5.1.5
   5,10-Methylenetetrahydrofolate + NADP+ <=> 5,10-Methenyltetrahydrofolate + NADPH  (cytosol)
   Genes: WP_078736677.1

5. Tetrahydrofolate aminomethyltransferase, EC 2.1.2.10
   H2O + 5,10-Methenyltetrahydrofolate => 5-Formyltetrahydrofolate + H+  (cytosol)
   Genes: WP_078737537.1

6. 5 formethyltetrahydrofolate cyclo ligase, EC 6.3.3.2
   5-Formyltetrahydrofolate + ATP => ADP + 5,10-Methenyltetrahydrofolate + Phosphate  (cytosol)
   Genes: WP_078737033.1

7. 5-Formyltetrahydrofolate, EC 2.1.2.5
   5-Formyltetrahydrofolate + L-Glutamate + H+ => 5,6,7,8-Tetrahydrofolate + N-Formyl-L-glutamate  (cytosol)
   Genes: WP_078736742.1

8. Formate-tetrahydrofolate ligase, EC 6.3.4.3
   ATP + Formate + 5,6,7,8-Tetrahydrofolate => 10-Formyltetrahydrofolate + ADP + Phosphate  (cytosol)
   Genes: WP_078736671.1

9. Formimidoyltransferase cyclodeaminase, EC 4.3.1.4
   L-Glutamate + 5forthf c <=> H+ + 5,6,7,8-Tetrahydrofolate + N-Formimidoyl-L-glutamate  (cytosol)
   Genes: WP_078736742.1

10. Glycolaldehyde dehydrogenase, EC 1.2.1.21
   Glycolaldehyde + H2O + NAD+ => Glycolate + 2 H+ + NADH  (cytosol)

11. 2-amino-4-hydroxy-6-hydroxymethyldihydropteridine diphosphokinase
   ATP + 2 Amino 4 hydroxy 6 hydroxymethyl 7 8 dihydropteridine => AMP + H+ + 2 Amino 4 hydroxy 6 hydroxymethyl 7 8 dihydropteridine diphosphate  (cytosol)
   Genes: WP_078737012.1

12. Dihydropteroate synthase, EC 2.5.1.15
   4-Aminobenzoate + 2 Amino 4 hydroxy 6 hydroxymethyl 7 8 dihydropteridine diphosphate => Dihydropteroate + Diphosphate  (cytosol)
   Genes: WP_078737024.1

Genes: WP_078736857.1, WP_078737024.1, WP_078737033.1, WP_078736671.1, WP_078736742.1, WP_078737012.1, WP_078736677.1, WP_078736740.1, WP_078737537.1